Pyridoxal 5'-phosphate biosynthesis in Halobacillus trueperi

Class: Cofactor biosynthesis. Proteins placed by automatic annotation (unreviewed entries).

Member: pyridoxal 5'-phosphate synthase (glutamine hydrolyzing) (EC 4.3.3.6). Genes: pdxS (DYE48_06670, A0A3E0JA52)
  aldehydo-D-ribose 5-phosphate + D-glyceraldehyde 3-phosphate + L-glutamine = pyridoxal 5'-phosphate + L-glutamate + phosphate + 3 H2O + H(+) [RHEA:31507]
Member: pyridoxal 5'-phosphate synthase (glutamine hydrolyzing) (EC 4.3.3.6); glutaminase (EC 3.5.1.2). Genes: pdxT (DYE48_06665, A0A3D8VNP1)
  aldehydo-D-ribose 5-phosphate + D-glyceraldehyde 3-phosphate + L-glutamine = pyridoxal 5'-phosphate + L-glutamate + phosphate + 3 H2O + H(+) [RHEA:31507]
  L-glutamine + H2O = L-glutamate + NH4(+) [RHEA:15889]
